Asparagine biosynthesis in Romboutsia sp. CE17

Genome GCF_012317385.1 (Clostridia); 2 of 2 orthologous groups present.

- AsnA, Asparagine synthetase A (COG2502; EC 6.3.1.1): HF520_RS04795 (WP_168572946.1, 334 aa)
- AsnB, Asparagine synthetase B (glutamine-hydrolyzing) (COG0367; EC 6.3.5.4): HF520_RS09830 (WP_168573860.1, 618 aa)
